# KEGG_26S_PROTEASOME_REGULATORY_SUBUNIT_N11

Organism: Populus trichocarpa
Source: PlantGSEA

26S proteasome regulatory subunit N11

Genes (2):
Potri.002G127900 Potri.014G032900
